Organism: Emberiza fucata. Proteins placed by automatic annotation (unreviewed entries).

Sub-pathway: AMP from adenine
Step 1 of 1: adenine phosphoribosyltransferase (EC 2.4.2.7). Genes: Aprt (EMBFUC_R03834, A0A7K4VLZ8)
  AMP + diphosphate = 5-phospho-alpha-D-ribose 1-diphosphate + adenine [RHEA:16609]

Sub-pathway: AMP from adenosine
Step 1 of 1: adenosine kinase (EC 2.7.1.20). Genes: Adk (EMBFUC_R01679, A0A7K4UWK4)
  adenosine + ATP = AMP + ADP + H(+) [RHEA:20824]

Pathway: AMP biosynthesis via salvage pathway (purine metabolism) in Emberiza fucata.
